Molybdopterin biosynthesis in Culex quinquefasciatus

Class: Cofactor biosynthesis. Proteins placed by automatic annotation (unreviewed entries).

Member: molybdopterin synthase (EC 2.8.1.12). Genes: 6046412 (A0A1S4K0N1)
  2 [molybdopterin-synthase sulfur-carrier protein]-C-terminal-Gly-aminoethanethioate + cyclic pyranopterin phosphate + H2O = molybdopterin + 2 [molybdopterin-synthase sulfur-carrier protein]-C-terminal Gly-Gly + 2 H(+) [RHEA:26333]
Member: molybdopterin molybdotransferase (EC 2.10.1.1); molybdopterin adenylyltransferase (EC 2.7.7.75). Genes: 6035845 (B0WB77)
  adenylyl-molybdopterin + molybdate = Mo-molybdopterin + AMP + H(+) [RHEA:35047]
  molybdopterin + ATP + H(+) = adenylyl-molybdopterin + diphosphate [RHEA:31331]
Member: cyclic pyranopterin monophosphate synthase (EC 4.6.1.17); GTP 3',8-cyclase (EC 4.1.99.22). Genes: 6038608 (B0WI50)
  (8S)-3',8-cyclo-7,8-dihydroguanosine 5'-triphosphate = cyclic pyranopterin phosphate + diphosphate [RHEA:49580]
  GTP + AH2 + S-adenosyl-L-methionine = (8S)-3',8-cyclo-7,8-dihydroguanosine 5'-triphosphate + 5'-deoxyadenosine + L-methionine + A + H(+) [RHEA:49576]
